Purine synthesis in Neisseria elongata subsp glycolytica ATCC 29315
Subsystem of AGORA2 Neisseria elongata subsp glycolytica ATCC 29315, a genome-scale metabolic model of Neisseria elongata subsp glycolytica ATCC 29315, version 2.01. It holds 11 reactions and 12 genes.
Reactions are grouped by the subsystem they have in other AGORA2 strains.

- N6-(1,2-Dicarboxyethyl)-AMP <-> AMP + Fumarate in the cytoplasm. adenylsuccinate lyase (EC 4.3.2.2), encoded by 546263.3.peg.1536. Rhea 16856; KEGG R01083; MetaNetX MNXR95493.
- (S)-2-[5-Amino-1-(5-phospho-D-ribosyl)imidazole-4-carboxamido]succinate <-> 5-Amino-1-(5-Phospho-D-ribosyl)imidazole-4-carboxamide + Fumarate in the cytoplasm. adenylosuccinate lyase (EC 4.3.2.2), encoded by 546263.3.peg.1536. MetaNetX MNXR95494.
- 10-Formyltetrahydrofolate + 5-Amino-1-(5-Phospho-D-ribosyl)imidazole-4-carboxamide <-> 5-Formamido-1-(5-phospho-D-ribosyl)imidazole-4-carboxamide + 5,6,7,8-Tetrahydrofolate in the cytoplasm. Phosphoribosylaminoimidazolecarboxamide Formyltransferase (EC 2.1.2.3), encoded by 546263.3.2710_12.peg. Rhea 22195; KEGG R04560; MetaNetX MNXR95639.
- Water + IMP <-> 5-Formamido-1-(5-phospho-D-ribosyl)imidazole-4-carboxamide in the cytoplasm. IMP Cyclohydrolase (EC 2.1.2.3, 3.5.4.10), encoded by 546263.3.2710_12.peg. Rhea 18448; KEGG R01127; MetaNetX MNXR100783.
- L-glutamine + Water + 5-Phospho-alpha-D-ribose 1-diphosphate -> L-glutamate + Diphosphate + 5-Phospho-beta-D-ribosylamine in the cytoplasm. Glutamine Phosphoribosyldiphosphate Amidotransferase (EC 2.4.2.14), encoded by 546263.3.2165.peg. Rhea 14908; KEGG R01072; MetaNetX MNXR100287.
- ATP + Glycine + 5-Phospho-beta-D-ribosylamine -> ADP + N1-(5-Phospho-D-ribosyl)glycinamide + proton + hydrogenphosphate in the cytoplasm. phosphoribosylglycinamide synthetase (EC 6.3.4.13), encoded by 546263.3.151.peg. MetaNetX MNXR69784.
- 10-Formyltetrahydrofolate + N1-(5-Phospho-D-ribosyl)glycinamide -> N2-Formyl-N1-(5-phospho-D-ribosyl)glycinamide + proton + 5,6,7,8-Tetrahydrofolate in the cytoplasm. phosphoribosylglycinamide formyltransferase, irreversible (EC 2.1.2.2), encoded by 546263.3.1234_3.peg. MetaNetX MNXR2551.
- ATP + N2-Formyl-N1-(5-phospho-D-ribosyl)glycinamide + L-glutamine + Water -> ADP + 2-(Formamido)-N1-(5-phospho-D-ribosyl)acetamidine + L-glutamate + proton + hydrogenphosphate in the cytoplasm. Phosphoribosylformylglycinamidine Synthase (EC 6.3.5.3), encoded by 546263.3.1004_5_6.peg or 546263.3.1004_5_6.peg or 546263.3.1005_5_6.peg or 546263.3.1005_5_6.peg. MetaNetX MNXR103165.
- ATP + 2-(Formamido)-N1-(5-phospho-D-ribosyl)acetamidine -> ADP + 5-amino-1-(5-phospho-D-ribosyl)imidazole + 2 proton + hydrogenphosphate in the cytoplasm. phosphoribosylaminoimidazole synthase (EC 6.3.3.1), encoded by 546263.3.1009_8.peg or 546263.3.1010_8.peg. MetaNetX MNXR103157.
- 5-amino-1-(5-phospho-D-ribosyl)imidazole + ATP + Bicarbonate -> 5-amino-1-(5-phospho-D-ribosyl)imidazole-4-carboxylate + ADP + proton + hydrogenphosphate in the cytoplasm. Phosphoribosylaminoimidazole carboxylase (EC 4.1.1.21), encoded by 546263.3.1088_9.peg or 546263.3.2451_22.peg. MetaNetX MNXR79878.
- 5-amino-1-(5-phospho-D-ribosyl)imidazole-4-carboxylate + L-aspartate + ATP -> (S)-2-[5-Amino-1-(5-phospho-D-ribosyl)imidazole-4-carboxamido]succinate + ADP + proton + hydrogenphosphate in the cytoplasm. phosphoribosylaminoimidazolesuccinocarboxamide synthase (EC 6.3.2.6), encoded by 546263.3.717_10.peg. MetaNetX MNXR103158.

Genes: 546263.3.peg.1536, 546263.3.2710_12.peg, 546263.3.1088_9.peg, 546263.3.2451_22.peg, 546263.3.1234_3.peg, 546263.3.2165.peg, 546263.3.151.peg, 546263.3.1009_8.peg, 546263.3.1010_8.peg, 546263.3.717_10.peg, 546263.3.1004_5_6.peg, 546263.3.1005_5_6.peg